Vitamin B6 metabolism - Microlunatus phosphovorus
KEGG pathway mph00750
Organism: Microlunatus phosphovorus (Prokaryotes > Bacteria > Actinomycetota > Microlunatus)
Projected from a reference pathway through KEGG orthologs, so not all of it need apply to this organism.
Class: Metabolism > Metabolism of cofactors and vitamins

Reactions
* 2-Oxo-3-hydroxy-4-phosphobutanoate <=> O-Phospho-4-hydroxy-L-threonine. O-Phospho-4-hydroxy-L-threonine + 2-Oxoglutarate <=> 2-Oxo-3-hydroxy-4-phosphobutanoate + L-Glutamate (R05085, EC 2.6.1.52). Catalysed by phosphoserine aminotransferase: serC (MLP_46140).
* Pyridoxine phosphate => Pyridoxal phosphate. Pyridoxine phosphate + Oxygen <=> Hydrogen peroxide + Pyridoxal phosphate (R00278, EC 1.4.3.5). Catalysed by pyridoxamine 5'-phosphate oxidase: pdxH (MLP_46130).
* D-Ribose 5-phosphate + D-Glyceraldehyde 3-phosphate + L-Glutamine => Pyridoxal phosphate. D-Ribose 5-phosphate + D-Glyceraldehyde 3-phosphate + L-Glutamine <=> Pyridoxal phosphate + L-Glutamate + 3 H2O + Orthophosphate (R10089, EC 4.3.3.6). Catalysed by pyridoxal 5'-phosphate synthase pdxS subunit: pdxS (MLP_26680); pyridoxal 5'-phosphate synthase pdxT subunit: pdxT (MLP_26660).
* O-Phospho-4-hydroxy-L-threonine => 4-Hydroxy-L-threonine. O-Phospho-4-hydroxy-L-threonine + H2O <=> 4-Hydroxy-L-threonine + Orthophosphate (R05086, EC 4.2.3.1). Catalysed by threonine synthase: thrC (MLP_30360), thrC (MLP_46930).
* Pyridoxine <=> Pyridoxal. Pyridoxine + NADP+ <=> Pyridoxal + NADPH + H+ (R01708, EC 1.1.1.65). Catalysed by pyridoxine 4-dehydrogenase: MLP_10860.
* Pyridoxal => Pyridoxal phosphate. ATP + Pyridoxal <=> ADP + Pyridoxal phosphate (R00174, EC 2.7.1.35). Catalysed by pyridoxine kinase: pdxY (MLP_25450).
* Pyridoxine <=> Pyridoxal. Pyridoxine + Oxygen <=> Pyridoxal + Hydrogen peroxide (R01711, EC 1.4.3.5). Catalysed by pyridoxamine 5'-phosphate oxidase: pdxH.
* Pyridoxine => Pyridoxine phosphate. ATP + Pyridoxine <=> ADP + Pyridoxine phosphate (R01909, EC 2.7.1.35). Catalysed by pyridoxine kinase: pdxY.
* Pyridoxamine phosphate => Pyridoxal phosphate. Pyridoxamine phosphate + H2O + Oxygen <=> Pyridoxal phosphate + Ammonia + Hydrogen peroxide (R00277, EC 1.4.3.5). Catalysed by pyridoxamine 5'-phosphate oxidase: pdxH.
* Pyridoxamine <=> Pyridoxal. Pyridoxamine + H2O + Oxygen <=> Pyridoxal + Ammonia + Hydrogen peroxide (R01710, EC 1.4.3.5). Catalysed by pyridoxamine 5'-phosphate oxidase: pdxH.
* Pyridoxamine => Pyridoxamine phosphate. ATP + Pyridoxamine <=> ADP + Pyridoxamine phosphate (R02493, EC 2.7.1.35). Catalysed by pyridoxine kinase: pdxY.

Modules complete in this genome
* Pyridoxal phosphate biosynthesis, R5P + glyceraldehyde-3P + glutamine => pyridoxal-P (M00916)
